Organism: Miscanthus sinensis
Source: MapMan bin assignment (PLAZA 5.0)

Genes assigned to this bin (7):
Misin07G205200, Misin11G029700, Misin12G035000, Misin14G161400, Misin15G174500, MisinT084400, MisinT160100

MapMan bin: Vesicle trafficking > post-Golgi trafficking > vacuolar protein sorting > storage vacuole sorting receptor (RMR)
Identifier: 22.3.3.2
Parent bin: Vesicle trafficking > post-Golgi trafficking > vacuolar protein sorting
